Alpha-ribazole biosynthesis in Anaerotruncus colihominis DSM 17241

Class: Nucleoside biosynthesis. Proteins placed by automatic annotation (unreviewed entries).

Sub-pathway: alpha-ribazole from 5,6-dimethylbenzimidazole
Step 1 of 2: nicotinate-nucleotide--dimethylbenzimidazole phosphoribosyltransferase (EC 2.4.2.21). Genes: cobT (ANACOL_02043, B0PB92)
  5,6-dimethylbenzimidazole + nicotinate beta-D-ribonucleotide = alpha-ribazole 5'-phosphate + nicotinate + H(+) [RHEA:11196]
